Selenocysteinyl-tRNA(Sec) biosynthesis in Marinobacter subterrani

Class: Aminoacyl-tRNA biosynthesis. Proteins placed by automatic annotation (unreviewed entries).

Sub-pathway: L-seryl-tRNA(Sec) from L-serine and tRNA(Sec)
Step 1 of 1: serine--tRNA ligase (EC 6.1.1.11). Genes: serS (Msub_10707, A0A0J7J8K7)
  tRNA(Ser) + L-serine + ATP = L-seryl-tRNA(Ser) + AMP + diphosphate + H(+) [RHEA:12292]
  tRNA(Sec) + L-serine + ATP = L-seryl-tRNA(Sec) + AMP + diphosphate + H(+) [RHEA:42580]
